Organism: Oryza glaberrima
Source: OglaberrimaCyc enzyme list, placed on PMN pathways by enzyme name (computationally predicted pathway/genome database)

Reactions in order:
1. H+ + phosphocholine + CTP => CDP-choline + diphosphate (EC 2.7.7.15)
   enzyme: CTP:phosphocholine cytidylyltransferase, encoded by ORGLA10G0149200, ORGLA08G0031600
2. a 1,2-diacyl-sn-glycerol + CDP-choline => a phosphatidylcholine + CMP + H+ (EC 2.7.8.2)
   enzyme: diacylglycerol cholinephosphotransferase, encoded by ORGLA06G0169700, ORGLA02G0013600, ORGLA06G0060200
3. a phosphatidylcholine + H2O => a phosphatidate + choline + H+ (EC 3.1.4.4)
   enzyme: phosphatidylcholine cholineesterase, encoded by ORGLA01G0043200, ORGLA01G0399000, ORGLA03G0372300, ORGLA09G0078300, ORGLA03G0187500, ORGLA08G0122100, ORGLA03G0012800, ORGLA07G0080400, ORGLA06G0191600, ORGLA06G0168100, ORGLA06G0168200, ORGLA06G0168300, ORGLA02G0013900, ORGLA05G0113600, ORGLA05G0043900

Genes (20): ORGLA10G0149200, ORGLA08G0031600, ORGLA06G0169700, ORGLA02G0013600, ORGLA06G0060200, ORGLA01G0043200, ORGLA01G0399000, ORGLA03G0372300, ORGLA09G0078300, ORGLA03G0187500, ORGLA08G0122100, ORGLA03G0012800, ORGLA07G0080400, ORGLA06G0191600, ORGLA06G0168100, ORGLA06G0168200, ORGLA06G0168300, ORGLA02G0013900, ORGLA05G0113600, ORGLA05G0043900

The pathway described above is: choline biosynthesis III

Identifier: PWY-3561
Pathway class: Choline Biosynthesis
Part of: superpathway of choline biosynthesis
Evidence in the reference record: computational

Summary (from the reference record of this pathway):
General information: Choline is a fundamental metabolite in plants because of its contribution to the synthesis of the membrane phospholipid phosphatidylcholine, which accounts for 40 to 60% of lipids in non-plastid plant membranes [PMID 12215503]. Choline is also a precursor for the formation of glycine betaine (glycine betaine biosynthesis III (plants)) in certain plants such as spinach, where this osmoprotectant is accumulated and confers also tolerance to salinity, drought, and other environmental stresses. In addition choline has been recognized as an essential nutrient for humans [PMID 11481443]. The choline biosynthetic pathway enables plants to decouple choline synthesis from lipid metabolism (Kennedy pathway - diacylglycerol and triacylglycerol biosynthesis) and provides them with the metabolic flexibility to adapt to environmental conditions where large and variable amounts of choline are beneficial for survival [PMID 11461929]. Pathway information: The first step in choline biosynthesis is the direct decarboxylation of serine to ethanolamine [PMID 11461929], which is catalyzed by a serine decarboxylase unique to plants [PMID 14634155]. Ethanolamine is widely recognized as the entrance compound to choline biosynthesis. The pathway variant displayed (nucleotide pathway) represents the biosynthetic route as found in diverse plant families. The synthesis of choline from ethanolamine may take place at three parallel pathways, where three consecutive N-methylation steps are carried out either on free-bases, phospho-bases [PMID 10799484], phosphatidyl-bases [PMID 11481443] or a mixture of the latter. The synthesis of intermediates on both the phospho-base and phosphatidyl-base level includes the nucleotide pathway via CDP-phosphoaminoalcohol and the methylation pathway. However, it has been pointed out that the synthesis of phosphatidylethanolamine and phosphatidylcholine is characterized by a high degree of interaction and furcation on the various levels of arising intermediates. Consequently, it has been assumed that the reactions embedded in the nucleotide and methylation pathways may be two characteristics of one overall phosphoaminoalcohol pathway for the formation of phosphatidylcholine in plants. The release of choline from the different pathway levels is also species-specific. Phosphocholine can either be directly dephosphorylated to release choline as observed in spinach [PMID 12232019] or incorporated into phosphatidylcholine with the subsequent release of choline, as in tobacco [PMID 10806254]. The latter reaction has been shown to be specifically catalyzed by phospholipase D (phospholipases) in castor bean [PMID 8051126]. Although a well-defined physiological role of phospholipase D (PLD) still await further research, progress has been made to assign some members of the heterogeneous family of PLD's to distinct cellular functions. The remaining enzymes involved in this pathway, phosphoaminoalcohol cytidylyltransferase and CDP-aminoalcohol phosphotransferase, cover a broader spectrum of substrates. This may be beneficial to process the heterogeneous mixture of possible substrates but it also indicates that the pathway flux is probably controlled more upstream.
